Photosynthesis > photophosphorylation > photosystem II > PS-II complex > reaction center complex > cytochrome b559 heterodimer > component alpha/PsbE
Glycine max, MapMan bin assignment (PLAZA 5.0)

Identifier: 1.1.1.2.1.5.1
Parent bin: Photosynthesis > photophosphorylation > photosystem II > PS-II complex > reaction center complex > cytochrome b559 heterodimer

Genes assigned to this bin (2):
- Glyma.12G232700
- Glyma.15G238700
